One subsystem of EMBL GEMs Halomonas halodenitrificans DSM 735, a genome-scale metabolic model of Halomonas halodenitrificans DSM 735: 3 reactions and 3 genes.
The model file names no subsystems; reactions are grouped by the subsystem or pathway that their identifiers have in BiGG, VMH, KEGG or MetaCyc, so a group may be only a fragment of its pathway.

reaction | equation | compartment | EC | gene rule | PMID
Adenylate kinase | CMP + CTP <-> 2 CDP | cytosol | - | WP_027960225.1 | -
Adenylate kinase | CTP + DCMP <-> CDP + DCDP | cytosol | - | WP_027960225.1 | -
Sulfate adenylyltransferase | ATP + H+ + Sulfate -> Adenosine 5'-phosphosulfate + Diphosphate | cytosol | 2.7.7.4 | WP_027961817.1 and WP_027961819.1 | -

Subsystem: Nucleotides